EMBL GEMs Thermobispora bispora DSM 43833: 4 hydroxyphenylacetate catabolism
Organism: Thermobispora bispora DSM 43833
3 reactions and 2 genes.
The model file names no subsystems; reactions are grouped by the subsystem or pathway that their identifiers have in BiGG, VMH, KEGG or MetaCyc, so a group may be only a fragment of its pathway.

1. 4 hydroxyphenylacetate 3 monooxygenase nadh, EC 1.14.14.9
   H+ + NADH + O2 + 4-Hydroxyphenylacetate -> H2O + NAD+ + 3-4-Dihydroxyphenylacetate  (cytosol)
   Genes: WP_013131854.1

2. 3 4 dihydroxyphenylacetate 2 3 dioxygenase, EC 1.13.11.15
   O2 + 3-4-Dihydroxyphenylacetate -> H+ + 2-Hydroxy-5-carboxymethylmuconate-Semialdehyde  (cytosol)

3. 5 carboxy 2 oxohept 3 enedioate decarboxylation
   H+ + 5-Carboxy-2-oxohept-3-enedioate -> CO2 + 2-Hydroxyhepta-2-4-dienedioate  (cytosol)
   Genes: WP_013133038.1